Organism: Caenispirillum salinarum AK4. Proteins placed by automatic annotation (unreviewed entries).

Member: L-erythrulose-1-phosphate isomerase (EC 5.3.1.33). Genes: tpiA (C882_0961, K9GT73)
  L-erythrulose 1-phosphate = D-erythrulose 4-phosphate [RHEA:49588]

Pathway: erythritol degradation (carbohydrate metabolism) in Caenispirillum salinarum AK4.
